Thiamine biosynthesis in Apibacter raozihei HY041

Genome GCF_004014855.1 (Bacteroidota); 2 of 11 orthologous groups present.

- ThiL, Thiamine monophosphate kinase (COG0611; EC 2.7.4.16): EOV51_RS10250 (WP_128152436.1, 353 aa)
- ThiN, Thiamine pyrophosphokinase (COG1564; EC 2.7.6.2): EOV51_RS07785 (WP_128151557.1, 203 aa)
Not found in this genome: ThiC (COG0422), ThiD (COG0351), ThiS (COG2104), ThiE (COG0352), ThiI (COG0301), ThiG (COG2022), ThiH (COG1060), ThiM (COG2145), ThiR (COG1992)
